Putative Transporters in Bordetella avium 197N
Subsystem of EMBL GEMs Bordetella avium 197N, a genome-scale metabolic model of Bordetella avium 197N. It holds 4 reactions and 3 genes.
The model file names no subsystems; reactions are grouped by the subsystem or pathway that their identifiers have in BiGG, VMH, KEGG or MetaCyc, so a group may be only a fragment of its pathway.

reaction | equation | compartment | EC | gene rule | PMID
4-aminobutyrate/glutamate antiport | 4-Aminobutanoate [cytosol] + L-Glutamate [extracellular space] ⇌ L-Glutamate [cytosol] + 4-Aminobutanoate [extracellular space] | several | - | WP_012418437.1 | -
3-hydroxycinnamic acid transport via proton symport, reversible | 3-hydroxycinnamic acid [extracellular space] + H+ [extracellular space] ⇌ 3-hydroxycinnamic acid [cytosol] + H+ [cytosol] | several | - | WP_039051597.1 | -
3-(3-hydroxyphenyl)propionate transport via proton symport, reversible | 3-(3-hydroxy-phenyl)propionate [extracellular space] + H+ [extracellular space] ⇌ 3-(3-hydroxy-phenyl)propionate [cytosol] + H+ [cytosol] | several | - | WP_039051597.1 | -
3-phenylpropionate transport via proton symport, reversible | H+ [extracellular space] + Phenylpropanoate [extracellular space] ⇌ H+ [cytosol] + Phenylpropanoate [cytosol] | several | - | WP_039052005.1 | -

Genes: WP_012418437.1, WP_039051597.1, WP_039052005.1